L-valine biosynthesis in Candidatus Nitrosopumilus sediminis

Class: Amino-acid biosynthesis. Proteins placed by automatic annotation (unreviewed entries).

Sub-pathway: L-valine from pyruvate
Step 1 of 4: acetolactate synthase (EC 2.2.1.6). Genes: NSED_06265 (K0BDD5), NSED_06270 (K0BFH7)
  2 pyruvate + H(+) = (2S)-2-acetolactate + CO2 [RHEA:25249]
Step 2 of 4: ketol-acid reductoisomerase (NADP(+)) (EC 1.1.1.86); ketol-acid reductoisomerase [NAD(P)(+)] (EC 1.1.1.383); ketol-acid reductoisomerase (NAD(+)) (EC 1.1.1.382). Genes: ilvC (NSED_05520, K0BF50)
  (2R)-2,3-dihydroxy-3-methylbutanoate + NADP(+) = (2S)-2-acetolactate + NADPH + H(+) [RHEA:22068]
  (2R,3R)-2,3-dihydroxy-3-methylpentanoate + NADP(+) = (S)-2-ethyl-2-hydroxy-3-oxobutanoate + NADPH + H(+) [RHEA:13493]
  (2R)-2,3-dihydroxy-3-methylbutanoate + NAD(+) = (2S)-2-acetolactate + NADH + H(+) [RHEA:30627]
Step 3 of 4: dihydroxy-acid dehydratase (EC 4.2.1.9). Genes: ilvD (NSED_04970, K0B9E2)
  (2R,3R)-2,3-dihydroxy-3-methylpentanoate = (S)-3-methyl-2-oxopentanoate + H2O [RHEA:27694]
  (2R)-2,3-dihydroxy-3-methylbutanoate = 3-methyl-2-oxobutanoate + H2O [RHEA:24809]
Step 4 of 4: branched-chain-amino-acid transaminase (EC 2.6.1.42). Genes: ilvE (NSED_01155, K0B7C5)
  L-valine + 2-oxoglutarate = 3-methyl-2-oxobutanoate + L-glutamate [RHEA:24813]
  L-leucine + 2-oxoglutarate = 4-methyl-2-oxopentanoate + L-glutamate [RHEA:18321]
  L-isoleucine + 2-oxoglutarate = (S)-3-methyl-2-oxopentanoate + L-glutamate [RHEA:24801]
Step 4 of 4: branched-chain-amino-acid transaminase (EC 2.6.1.42). Genes: ilvE (NSED_00435, K0B8X3)
  L-valine + 2-oxoglutarate = 3-methyl-2-oxobutanoate + L-glutamate [RHEA:24813]
  L-isoleucine + 2-oxoglutarate = (S)-3-methyl-2-oxopentanoate + L-glutamate [RHEA:24801]
  L-leucine + 2-oxoglutarate = 4-methyl-2-oxopentanoate + L-glutamate [RHEA:18321]
